Organism: Magnolia biondii
Source: MapMan bin assignment (PLAZA 5.0)

Genes assigned to this bin (2):
- MBI04_g30789_MAGBIO
- MBI04_g30788_MAGBIO

MapMan bin: RNA processing > RNA 3'-end processing > mRNA polyadenylation > Cleavage and Polyadenylation Specificity Factor (CPSF) complex > nuclease component CPSF73-I
Identifier: 16.3.1.2.3
Parent bin: RNA processing > RNA 3'-end processing > mRNA polyadenylation > Cleavage and Polyadenylation Specificity Factor (CPSF) complex
